# Lipid metabolism > sphingolipid metabolism > sphingolipid phosphorylation > long-chain base phosphate metabolism > sphingosine-1-phosphate lyase (DPL1)

Organism: Chenopodium quinoa
Source: MapMan bin assignment (MapMan store resource 546)

Genes assigned to this bin (2):
- aur62005648-ra
- aur62028902-ra

Identifier: 5.4.5.3.4
Parent bin: Lipid metabolism > sphingolipid metabolism > sphingolipid phosphorylation > long-chain base phosphate metabolism
